Gluconeogenesis in Advenella incenata

Class: Carbohydrate biosynthesis. Proteins placed by automatic annotation (unreviewed entries).

Member: phosphoenolpyruvate carboxykinase (GTP) (EC 4.1.1.32). Genes: pckG (EV681_2803, A0A4Q7VE83)
  oxaloacetate + GTP = phosphoenolpyruvate + GDP + CO2 [RHEA:10388]
Member: pyruvate, water dikinase (EC 2.7.9.2). Genes: EV681_2085 (A0A4Q7VUG2)
  pyruvate + ATP + H2O = phosphoenolpyruvate + AMP + phosphate + 2 H(+) [RHEA:11364]
Member: glucose-6-phosphate isomerase (EC 5.3.1.9). Genes: pgi (EV681_0884, A0A4Q7VRN5)
  alpha-D-glucose 6-phosphate = beta-D-fructose 6-phosphate [RHEA:11816]
Member: triose-phosphate isomerase (EC 5.3.1.1). Genes: tpiA (EV681_1715, A0A4Q7VTR1)
  D-glyceraldehyde 3-phosphate = dihydroxyacetone phosphate [RHEA:18585]
